A KEGG organism pathway
Organism: Maridesulfovibrio hydrothermalis (Prokaryotes > Bacteria > Thermodesulfobacteriota > Maridesulfovibrio)
Genes are placed on KEGG's reference pathway by orthology. The organism may not use every step.
Only part of this genome's gene assignments is listed here.

[Genes]
  icd (DESAM_21680): isocitrate dehydrogenase [K00031; EC 1.1.1.42]
  lcfA (DESAM_20155): Long-chain-fatty-acid--CoA ligase [K01897; EC 6.2.1.3]
  DESAM_22144: putative AMP-dependent synthetase and ligase [K01897; EC 6.2.1.3]
  katA (DESAM_22482): vegetative catalase 1 [K03781; EC 1.11.1.6]

This pathway is Peroxisome - Maridesulfovibrio hydrothermalis.
KEGG pathway dhy04146
Class: Cellular Processes > Transport and catabolism
